Clusters of the STRING functional association network
Organism: Saccharolobus solfataricus P2
Each line gives the genes, then the name.

SSO_RS09210, soxE-like, SSO_RS12100, SSO_RS12110, SSO_RS12115, adh-8, acsA-3-2 -> Mixed, incl. Sulfocyanin, and Quinone oxidoreductase/zeta-crystallin, conserved site
pqqE-1, SSO_RS02770, SSO_RS04690, SSO_RS14970, SSO_RS14980, SSO_RS17500, SSO_RS07535, SSO_RS07590, SSO_RS07595, SSO_RS07605, SSO_RS07610, SSO_RS07615, norB-1, norB-2, pqqE-2, pqqE-3, SSO_RS07915, SSO_RS08885, SSO_RS08890, pqqE-4, pqqE-5, SSO_RS08910, SSO_RS08915, nucS, SSO_RS10790, SSO_RS10795, SSO_RS10800, SSO_RS10805, SSO_RS11245, SSO_RS11250, SSO_RS13080, SSO_RS13085, SSO_RS14950, SSO_RS14955, SSO_RS14960, SSO_RS14965, SSO_RS14975, SSO_RS14985, SSO_RS14990, SSO_RS14995, SSO_RS15000, SSO_RS15005, SSO8380, SSO8382, SSO8386 -> Mixed, incl. 4Fe4S-binding SPASM domain, and TusA-like domain
pqqE-1, SSO_RS02770, SSO_RS04690, SSO_RS14970, SSO_RS14980, SSO_RS17500, SSO_RS07535, norB-1, norB-2, pqqE-2, pqqE-3, SSO_RS07915, SSO_RS08885, SSO_RS08890, pqqE-4, pqqE-5, SSO_RS08910, SSO_RS08915, nucS, SSO_RS10790, SSO_RS10795, SSO_RS10800, SSO_RS10805, SSO_RS11245, SSO_RS11250, SSO_RS13080, SSO_RS13085, SSO_RS14950, SSO_RS14955, SSO_RS14960, SSO_RS14965, SSO_RS14975, SSO_RS14985, SSO_RS14990, SSO_RS14995, SSO_RS15000, SSO_RS15005 -> Mixed, incl. 4Fe4S-binding SPASM domain, and TusA-like domain
pqqE-1, SSO_RS02770, SSO_RS04690, SSO_RS14970, SSO_RS14980, SSO_RS17500, SSO_RS07535, norB-1, norB-2, pqqE-2, pqqE-3, SSO_RS07915, nucS, SSO_RS10790, SSO_RS10795, SSO_RS10800, SSO_RS10805, SSO_RS11245, SSO_RS11250, SSO_RS14950, SSO_RS14955, SSO_RS14960, SSO_RS14965, SSO_RS14975, SSO_RS14985, SSO_RS14990, SSO_RS14995, SSO_RS15000, SSO_RS15005 -> Mixed, incl. Radical SAM, and TusA-like domain
pqqE-1, SSO_RS02770, SSO_RS04690, SSO_RS14970, SSO_RS14980, norB-1, norB-2, pqqE-2, pqqE-3, SSO_RS07915, SSO_RS11245, SSO_RS11250, SSO_RS14950, SSO_RS14955, SSO_RS14960, SSO_RS14965, SSO_RS14975, SSO_RS14985, SSO_RS14990, SSO_RS14995, SSO_RS15000, SSO_RS15005 -> Mixed, incl. Iron-sulfur cluster-binding domain, and TusA-like domain
pqqE-1, SSO_RS02770, SSO_RS04690, norB-1, norB-2, pqqE-2, pqqE-3, SSO_RS07915, SSO_RS11245, SSO_RS11250, SSO_RS15000, SSO_RS15005 -> Mixed, incl. Iron-sulfur cluster-binding domain, and Cytochrome-c oxidase activity
norB-1, norB-2, pqqE-2, pqqE-3, SSO_RS07915, SSO_RS15000, SSO_RS15005 -> Mixed, incl. Iron-sulfur cluster-binding domain, and Cytochrome-c oxidase activity
SSO_RS14970, SSO_RS14980, SSO_RS14950, SSO_RS14955, SSO_RS14960, SSO_RS14965, SSO_RS14975 -> Mixed, incl. Sulphur transport, and TusA-like domain
nucS, SSO_RS10790, SSO_RS10795, SSO_RS10800, SSO_RS10805 -> Mixed, incl. Anaerobic sulphatase maturase, radical SAM, and Single-stranded DNA endodeoxyribonuclease activity
dnaG, SSO_RS00980, csl4, tmcA, SSO_RS03650, rrp42, rph, rrp4, SSO_RS03675, rnp2, SSO_RS03690, SSO_RS03695, SSO_RS10830, rnp4, nep1, SSO_RS11545, SSO_RS11550, rtcA -> Mixed, incl. Exosome, and Preribosome
SSO_RS08885, SSO_RS08890, pqqE-4, pqqE-5, SSO_RS08910, SSO_RS08915 -> Mixed, incl. Iron-sulfur cluster-binding domain, and Transposase, ISC1217
dnaG, csl4, tmcA, SSO_RS03650, rrp42, rph, rrp4, SSO_RS03675, SSO_RS03695, nep1, SSO_RS11545, rtcA -> Mixed, incl. Exosome, and Ribosome biogenesis
SSO_RS07590, SSO_RS07595, SSO_RS07605, SSO_RS07610, SSO_RS07615, SSO8380, SSO8382, SSO8386 -> Mixed, incl. Nitrogen fixation, and Cupin 2, conserved barrel
dnaG, csl4, rrp42, rph, rrp4 -> Exosome
SSO_RS01265, SSO_RS01400, SSO_RS01405, SSO_RS15890, SSO_RS01480, gins23, SSO_RS03885, gins15, SSO_RS07770, SSO_RS07775, urm1 -> Mostly uncharacterized, incl. THUMP domain, and Phosphodiesterase MJ0936/Vps29
SSO_RS01480, gins23, SSO_RS03885, gins15, SSO_RS07770, SSO_RS07775 -> Mixed, incl. THUMP domain, and Phosphodiesterase MJ0936/Vps29
pcp-like, SSO_RS17590, iorA, iorB, SSO_RS13320, SSO_RS13325, SSO_RS13330, SSO_RS13335, SSO_RS13340, treH2, SSO_RS07785 -> Mostly uncharacterized, incl. Thiol protease, and Trehalase-like, N-terminal domain
SSO_RS13320, SSO_RS13325, SSO_RS13330, SSO_RS13335, SSO_RS13340, treH2 -> Mixed, incl. Trehalase-like, N-terminal domain, and Metal ion homeostasis
pcp-like, SSO_RS17590, iorA, iorB, SSO_RS07785 -> Mixed, incl. Thiol protease, and Pyruvate ferredoxin/flavodoxin oxidoreductase
SSO_RS00045, SSO_RS00050, SSO_RS06170, SSO_RS06175, SSO1263, SSO1264, SSO_RS06195, SSO_RS06210, SSO_RS06215, SSO_RS06225, SSO_RS06230, dppB-1, dppC-1, dppD-1, dppF-1, SSO_RS06260, dppF-2, SSO_RS06270, dppF-2-2, dppD-2, dppC-2, dppB-2, SSO_RS06300, SSO_RS16140, SSO_RS06305, SSO_RS06310, dppF-3, dppD-3, dppC-3, dppB-3, dppA, SSO_RS12940, SSO_RS12945, SSO_RS12955, SSO_RS12950, SSO_RS12960, nagA, SSO_RS13635, SSO_RS13645, SSO_RS13650, SSO_RS13770, SSO_RS13775, SSO_RS13780, SSO_RS13785, SSO_RS13790, SSO_RS13795, SSO_RS15800, SSO_RS13820, SSO_RS13825, SSO_RS14765, SSO_RS14770, SSO_RS14775, SSO_RS14780, SSO_RS14785, SSO_RS14810, SSO_RS14820, SSO_RS14830, SSO_RS14835, SSO5023, SSO_RS06295 -> Mixed, incl. Quorum sensing, and Amino acid transport
SSO_RS06170, SSO_RS06175, SSO1263, SSO1264, SSO_RS06195, SSO_RS06210, SSO_RS06215, SSO_RS06225, SSO_RS06230, dppB-1, dppC-1, dppD-1, dppF-1, SSO_RS06260, dppF-2, SSO_RS06270, dppF-2-2, dppD-2, dppC-2, dppB-2, SSO_RS06300, SSO_RS16140, SSO_RS06305, SSO_RS06310, dppF-3, dppD-3, dppC-3, dppB-3, dppA, SSO_RS12940, SSO_RS12945, SSO_RS12955, SSO_RS12950, SSO_RS12960, nagA, SSO_RS14765, SSO_RS14770, SSO_RS14775, SSO_RS14780, SSO_RS14785, SSO_RS14810, SSO_RS14820, SSO_RS14830, SSO_RS14835, SSO_RS06295 -> Mixed, incl. Quorum sensing, and Solute-binding protein family 5
SSO_RS06230, dppB-1, dppC-1, dppD-1, dppF-1, SSO_RS06260, dppF-2, SSO_RS06270, dppF-2-2, dppD-2, dppC-2, dppB-2, SSO_RS06300, SSO_RS16140, SSO_RS06305, SSO_RS06310, dppF-3, dppD-3, dppC-3, dppB-3, dppA, SSO_RS12940, SSO_RS12945, SSO_RS12955, SSO_RS12950, SSO_RS12960, nagA, SSO_RS14765, SSO_RS14770, SSO_RS14775, SSO_RS14780, SSO_RS14785, SSO_RS14810, SSO_RS14820, SSO_RS14830, SSO_RS14835, SSO_RS06295 -> Quorum sensing, and Solute-binding protein family 5
SSO_RS06230, dppB-1, dppC-1, dppD-1, dppF-1, SSO_RS06260, dppF-2, SSO_RS06270, dppF-2-2, dppD-2, dppC-2, dppB-2, dppF-3, dppD-3, dppC-3, dppB-3, dppA, SSO_RS12940, SSO_RS12945, SSO_RS12955, SSO_RS12950, SSO_RS12960, nagA, SSO_RS14765, SSO_RS14770, SSO_RS14775, SSO_RS14780, SSO_RS14785, SSO_RS14810, SSO_RS14820, SSO_RS14830, SSO_RS14835 -> Quorum sensing, and Oligopeptide/dipeptide transporter, C-terminal region
dppB-1, dppC-1, dppD-1, dppF-1, dppF-2-2, dppD-2, dppC-2, dppB-2, dppF-3, dppD-3, dppC-3, dppB-3, dppA, SSO_RS12940, SSO_RS12945, SSO_RS12955, SSO_RS12950, SSO_RS12960, nagA, SSO_RS14770, SSO_RS14775, SSO_RS14780, SSO_RS14785, SSO_RS14810, SSO_RS14820, SSO_RS14830, SSO_RS14835 -> Quorum sensing
dppB-1, dppC-1, dppD-1, dppF-1, dppF-2-2, dppD-2, dppC-2, dppB-2, dppF-3, dppD-3, dppC-3, dppB-3, dppA, SSO_RS14770, SSO_RS14775, SSO_RS14780, SSO_RS14785, SSO_RS14820, SSO_RS14830, SSO_RS14835 -> Quorum sensing
dppB-1, dppC-1, dppD-1, dppF-1, dppF-2-2, dppD-2, dppC-2, dppB-2, SSO_RS14770, SSO_RS14775, SSO_RS14780, SSO_RS14785, SSO_RS14820, SSO_RS14830, SSO_RS14835 -> Quorum sensing
dppB-1, dppC-1, dppD-1, dppF-1, dppF-2-2, dppD-2, dppC-2, dppB-2 -> Amide transport, and Latent infection - Other responses of Mtb to phagocytosis
dppF-3, dppD-3, dppC-3, dppB-3, dppA -> Oligopeptide/dipeptide transporter, C-terminal region, and Solute-binding protein family 5
SSO_RS06300, SSO_RS16140, SSO_RS06305, SSO_RS06310, SSO_RS06295 -> Mixed, incl. Solute-binding protein family 5, and Transposase activity
SSO1263, SSO1264, SSO_RS06195, SSO_RS06210, SSO_RS06215, SSO_RS06225 -> Mixed, incl. Glycoside hydrolase superfamily, and Helicase activity
SSO_RS13635, SSO_RS13645, SSO_RS13650, SSO_RS13770, SSO_RS13775, SSO_RS13780, SSO_RS13785, SSO_RS13790, SSO_RS13795, SSO_RS15800, SSO_RS13825 -> Mixed, incl. Amino acid transport, and ABC transporter, permease
SSO_RS13775, SSO_RS13780, SSO_RS13785, SSO_RS13790, SSO_RS13795 -> Amino acid transport
SSO_RS12510, SSO_RS09010, SSO_RS09015, SSO_RS09020, SSO_RS12475, sfsA, SSO_RS12485, SSO_RS12490, zfx-1, SSO_RS12500, SSO_RS12505, SSO_RS09005 -> Mostly uncharacterized, incl. Hemerythrin-like, and PDZ domain
SSO_RS12475, sfsA, SSO_RS12485, SSO_RS12490, zfx-1, SSO_RS12500 -> Mixed, incl. PDZ domain, and Protein of unknown function DUF929
SSO_RS01100, SSO_RS05240, SSO_RS05245, SSO_RS05250, SSO_RS06710, SSO_RS06715, SSO_RS06720, SSO_RS06725 -> Mixed, incl. K homology domain-like, alpha/beta, and Transposase, IS1
slaA, slaB, SSO_RS05780, SSO_RS09105, SSO_RS09480, SSO_RS09485, SSO_RS09495, cpsA-2, SSO_RS09505, SSO_RS09510, SSO_RS09975, SSO2893, SSO_RS14050 -> Mixed, incl. S-layer, and Thermopsin
slaA, slaB, SSO_RS05780, SSO_RS09105, SSO_RS09975 -> S-layer, and Thermopsin
SSO_RS00980, rnp2, SSO_RS03690, SSO_RS10830, rnp4, SSO_RS11550 -> Ribonuclease P complex, and RIO kinase
SSO_RS09480, SSO_RS09485, SSO_RS09495, cpsA-2, SSO_RS09505, SSO_RS09510 -> Mixed, incl. Amidohydrolase, and Glucosyltransferase activity
SSO_RS05470, SSO_RS05480, SSO_RS05485, lrs14, SSO_RS05495, SSO_RS05715, SSO_RS05720, SSO_RS05725, SSO1347, SSO1348, SSO_RS06605, SSO_RS06610, SSO_RS06615, SSO_RS06620, SSO_RS07475, SSO_RS07480, SSO_RS07485, SSO_RS07965, SSO_RS07970, SSO_RS07975, adh-5, SSO_RS09235, SSO_RS09240, SSO_RS09245, SSO_RS09980, SSO_RS09985, adh-10, SSO_RS13135, SSO_RS13155 -> Mixed, incl. Sugar (and other) transporter, and Protein of unknown function DUF4898
